IMP biosynthesis via salvage pathway in Glossina brevipalpis

Class: Purine metabolism. Proteins placed by automatic annotation (unreviewed entries).

Sub-pathway: IMP from AMP
Step 1 of 1: AMP deaminase (EC 3.5.4.6). Genes: GBRI018772 (A0A1A9WGD9)
  AMP + H2O + H(+) = IMP + NH4(+) [RHEA:14777]
